# Secondary metabolism > terpenoids > carotenoid biosynthesis > xanthophylls > neoxanthin synthase (ABA4)

Organism: Gossypium hirsutum
Source: MapMan bin assignment (PLAZA 5.0)

Genes assigned to this bin (2):
- Gohir.A12G053800
- Gohir.D12G052500

Identifier: 9.1.6.2.4
Parent bin: Secondary metabolism > terpenoids > carotenoid biosynthesis > xanthophylls
